Organism: Hansenula anomala. Proteins placed by automatic annotation (unreviewed entries).

Sub-pathway: 2-hydroxy-3-oxobutyl phosphate from D-ribulose 5-phosphate
Step 1 of 1: 3,4-dihydroxy-2-butanone-4-phosphate synthase (EC 4.1.99.12). Genes: WICANDRAFT_86011 (A0A1E3NWX9)
  D-ribulose 5-phosphate = (2S)-2-hydroxy-3-oxobutyl phosphate + formate + H(+) [RHEA:18457]

Sub-pathway: riboflavin from 2-hydroxy-3-oxobutyl phosphate and 5-amino-6-(D-ribitylamino)uracil
Step 1 of 2: 6,7-dimethyl-8-ribityllumazine synthase (EC 2.5.1.78). Genes: WICANDRAFT_65310 (A0A1E3NV93)
  (2S)-2-hydroxy-3-oxobutyl phosphate + 5-amino-6-(D-ribitylamino)uracil = 6,7-dimethyl-8-(1-D-ribityl)lumazine + phosphate + 2 H2O + H(+) [RHEA:26152]

Not placed at a step:
Member: 2,5-diamino-6-(ribosylamino)-4(3H)-pyrimidinone 5'-phosphate reductase (EC 1.1.1.302). Genes: WICANDRAFT_36219 (A0A1E3NVH9)
  2,5-diamino-6-(1-D-ribitylamino)pyrimidin-4(3H)-one 5'-phosphate + NADP(+) = 2,5-diamino-6-(1-D-ribosylamino)pyrimidin-4(3H)-one 5'-phosphate + NADPH + H(+) [RHEA:27278]
  2,5-diamino-6-(1-D-ribitylamino)pyrimidin-4(3H)-one 5'-phosphate + NAD(+) = 2,5-diamino-6-(1-D-ribosylamino)pyrimidin-4(3H)-one 5'-phosphate + NADH + H(+) [RHEA:27274]

Pathway: riboflavin biosynthesis (cofactor biosynthesis) in Hansenula anomala.
